MapMan bin: Secondary metabolism > phenolics > flavonoid biosynthesis > flavonols
Species: Oryza sativa Japonica Group
Database: MapMan bin assignment (MapMan store resource 541)
Identifier: 9.2.2.6
Parent bin: Secondary metabolism > phenolics > flavonoid biosynthesis
Child terms with annotated genes: Secondary metabolism > phenolics > flavonoid biosynthesis > flavonols > flavonol synthase (1)

Secondary metabolism > phenolics > flavonoid biosynthesis > flavonols > flavonol synthase (1):
- LOC4330843 (flavonol synthase/flavanone 3-hydroxylase)
